Organism: Salibacterium halotolerans. Proteins placed by automatic annotation (unreviewed entries).

Sub-pathway: (S)-malate from fumarate
Step 1 of 1: fumarate hydratase (EC 4.2.1.2). Genes: fumC (SAMN05518683_11099, A0A1I5TC12)
  (S)-malate = fumarate + H2O [RHEA:12460]

Sub-pathway: oxaloacetate from (S)-malate (quinone route)
Step 1 of 1: malate dehydrogenase (quinone) (EC 1.1.5.4). Genes: mqo (SAMN05518683_10799, A0A1I5RN51), mqo (SAMN05518683_11817, A0A1I5VZZ7)
  (S)-malate + a quinone = a quinol + oxaloacetate [RHEA:46012]

Sub-pathway: isocitrate from oxaloacetate
Step 1 of 2: citrate synthase (unknown stereospecificity) (EC 2.3.3.16); citrate (Si)-synthase (EC 2.3.3.1). Genes: SAMN05518683_11619 (A0A1I5VG62)
  oxaloacetate + acetyl-CoA + H2O = citrate + CoA + H(+) [RHEA:16845]
Step 2 of 2: aconitate hydratase (EC 4.2.1.3). Genes: SAMN05518683_11135 (A0A1I5TP38), SAMN05518683_11453 (A0A1I5UTV7)
  citrate = D-threo-isocitrate [RHEA:10336]

Sub-pathway: succinate from succinyl-CoA (ligase route)
Step 1 of 1: succinate--CoA ligase (ADP-forming) (EC 6.2.1.5); succinate--CoA ligase (GDP-forming) (EC 6.2.1.4). Genes: sucD (SAMN05518683_102179, A0A1I5MBX0), sucC (SAMN05518683_102178, A0A1I5MC01)
  succinate + ATP + CoA = succinyl-CoA + ADP + phosphate [RHEA:17661]
  GTP + succinate + CoA = succinyl-CoA + GDP + phosphate [RHEA:22120]

Pathway: tricarboxylic acid cycle (carbohydrate metabolism) in Salibacterium halotolerans.
